EMBL GEMs Thiomicrospira pelophila DSM 1534: Lysine metabolism
Organism: Thiomicrospira pelophila DSM 1534
6 reactions and 3 genes.
The model file names no subsystems; reactions are grouped by the subsystem or pathway that their identifiers have in BiGG, VMH, KEGG or MetaCyc, so a group may be only a fragment of its pathway.

1. Lysine oxygenase (LYSMO), EC 1.13.12.2
   L-Lysine + O2 -> CO2 + H+ + H2O + 5-Aminopentanamide  (cytosol)

2. APENTAMAH, EC 3.5.1.30
   H2O + 5-Aminopentanamide -> 5-Aminopentanoate + Ammonia  (cytosol)

3. 5-aminopentanoate:2-oxoglutarate aminotransferase (APTNAT), EC 2.6.1.48
   2-Oxoglutarate + 5-Aminopentanoate <-> L-Glutamate + 5-Oxopentanoate  (cytosol)

4. Glutarate-semialdehyde:NAD+ oxidoreductase (OXPTNDH), EC 1.2.1.20
   H2O + NAD+ + 5-Oxopentanoate -> 2 H+ + NADH + Glutarate  (cytosol)
   Genes: WP_029933322.1 or WP_029933722.1

5. Glutaryl-CoA synthetase (GLCOAS), EC 6.2.1.6
   ATP + CoA + Glutarate -> ADP + Phosphate + Glutaryl-CoA  (cytosol)
   Genes: WP_029934508.1

6. Glutaryl-CoA dehydrogenase (citosol) (GLUTCOADHc), EC 1.3.99.7
   FAD + H+ + Glutaryl-CoA -> Crotonoyl-CoA + CO2 + FADH2  (cytosol)

Genes: WP_029934508.1, WP_029933322.1, WP_029933722.1